Pathway: Teichoic acid biosynthesis - Hoyosella subflava
KEGG pathway asd00552
Organism: Hoyosella subflava (Prokaryotes > Bacteria > Actinomycetota > Hoyosella)
The steps and any description are KEGG's general ones. This genome's genes are matched to them by orthology.
Class: Metabolism > Glycan biosynthesis and metabolism

Teichoic acids (TAs) are a class of cell surface glycopolymers found in the cell wall of Gram-positive bacteria. They are anionic polymers consisting of glycerol phosphate (GroP) or ribitol phosphate (RboP) repeat units linked by phosphodiester bonds. There are two types of teichoic acids: wall teichoic acid (WTA), which is attached to peptidoglycan by a disaccharide linkage unit, and lipoteichoic acid (LTA), which is attached to the plasma membrane by the Glc-DAG anchor. The repat units of both WTA and LTA may further be modified by glycosyl residues and/or D-alanine esters, generating structural variations.

## Reactions
  di-trans,poly-cis-Undecaprenyl diphosphate => di-trans,poly-cis-Undecaprenyl phosphate. di-trans,poly-cis-Undecaprenyl diphosphate + H2O <=> di-trans,poly-cis-Undecaprenyl phosphate + Orthophosphate (R05627, EC 3.6.1.27). Catalysed by undecaprenyl-diphosphatase: AS9A_0210, AS9A_1956.
  UDP-N-acetyl-D-glucosamine + di-trans,poly-cis-Undecaprenyl phosphate => N-Acetyl-alpha-D-glucosaminyl-diphospho-ditrans,octacis-undecaprenol. UDP-N-acetyl-D-glucosamine + di-trans,poly-cis-Undecaprenyl phosphate <=> N-Acetyl-alpha-D-glucosaminyl-diphospho-ditrans,octacis-undecaprenol + UMP (R12859, EC 2.7.8.33). Catalysed by UDP-GlcNAc:undecaprenyl-phosphate/decaprenyl-phosphate GlcNAc-1-phosphate transferase: AS9A_3259.

## Compounds on the reference map, across all species
UDP-N-acetyl-alpha-D-glucosamine; Choline; D-Alanine; CDP-choline; Phosphatidylglycerol; CDP-glycerol; Choline phosphate; 1,2-Diacyl-sn-glycerol; CDP-ribitol; di-trans,poly-cis-Undecaprenyl diphosphate; UDP-2-acetamido-4-dehydro-2,6-dideoxyglucose; di-trans,poly-cis-Undecaprenyl phosphate; N-Acetyl-beta-D-mannosaminyl-(1->4)-N-acetyl-alpha-D-glucosaminyl-diphospho-ditrans,octacis-undecaprenol; UDP-D-glucose; UDP-D-galactose; UDP-N-acetyl-D-glucosamine; UDP-N-acetyl-D-galactosamine; UDP-N-acetyl-D-mannosamine; beta-GlcNAc-P-undecaprenol; N-Acetyl-alpha-D-glucosaminyl-diphospho-ditrans,octacis-undecaprenol; 4-O-[(2R)-1-Glycerophospho]-N-acetyl-beta-D-mannosaminyl-(1->4)-N-acetyl-alpha-D-glucosaminyl-diphospho-ditrans,octacis-undecaprenol; PolyGroP-WTA; alpha-Glycosylated WTA; Und-PP-GlcNAc-ManNAc-GroP-RboP; PolyRboP-WTA; beta-Glycosylated WTA; (Ala)1 (Glc)1 (GlcNAc)1 (Gro)1 (ManNAc)1 (Rib-ol)2 (*)1 (P)3 (PP-Und)1; (GlcNAc)1 (Gro)2 (ManNAc)1 (P)2 (PP-Und)1; (GlcNAc)1 (Gro)2 (ManNAc)1 (Rib-ol)1 (*)1 (P)3 (PP-Und)1; alpha-O-GlcNAcylated WTA; (Ala)1 (GlcNAc)2 (Gro)2 (ManNAc)1 (Rib-ol)1 (*)1 (P)3 (PP-Und)1; beta-O-GlcNAcylated WTA; (Ala)1 (GlcNAc)2 (Gro)2 (ManNAc)1 (Rib-ol)1 (*)1 (P)3 (PP-Und)1; (GlcNAc)2 (Gro)2 (ManNAc)1 (Rib-ol)1 (*)1 (P)3 (PP-Und)1; (Ala)1 (GlcNAc)2 (Gro)2 (ManNAc)1 (Rib-ol)1 (*)1 (P)3 (PP-Und)1; (Ala)1 (Glc)1 (GlcNAc)1 (Gro)2 (ManNAc)1 (*)1 (P)2 (PP-Und)1; beta-Glc-DAG; Glc2-DAG; GroP-Glc2DAG; Polyglycerolphosphate lipoteichoic acid; (DAG)1 (Glc)2 (GlcNAc)1 (Gro)2 (*)1 (P)2; (Ala)1 (DAG)1 (Glc)2 (GlcNAc)1 (Gro)2 (*)1 (P)2; alpha-Glc-DAG; GalGlc-DAG; GroP-Gal-Glc-DAG; Polyglycerolphosphate lipoteichoic acid; Und-P-Gal; (DAG)1 (Gal)2 (Glc)1 (Gro)2 (*)1 (P)2; (Ala)1 (DAG)1 (Gal)2 (Glc)1 (Gro)2 (*)1 (P)2; UDP-AATGal; (FucNAc4N)1 (PP-Und)1; (FucNAc4N)1 (Glc)1 (PP-Und)1; (FucNAc4N)1 (Glc)1 (Rib-ol)1 (P)1 (PP-Und)1; (FucNAc4N)1 (GalNAc)1 (Glc)1 (Rib-ol)1 (P)1 (PP-Und)1; (FucNAc4N)1 (GalNAc)2 (Glc)1 (Rib-ol)1 (P)1 (PP-Und)1; (Cho)1 (FucNAc4N)1 (GalNAc)2 (Glc)1 (Rib-ol)1 (P)2 (PP-Und)1; (Cho)2 (FucNAc4N)1 (GalNAc)2 (Glc)1 (Rib-ol)1 (P)3 (PP-Und)1; (Cho)4 (FucNAc4N)2 (GalNAc)4 (Glc)2 (Rib-ol)2 (*)1 (P)6 (PP-Und)1; (Cho)4 (DAG)1 (FucNAc4N)2 (GalNAc)4 (Glc)3 (Rib-ol)2 (*)1 (P)6

## Related pathways
  Glycerolipid metabolism; Terpenoid backbone biosynthesis
